Glycerol degradation via glycerol kinase pathway in Verticillium longisporum

Class: Polyol metabolism. Proteins placed by automatic annotation (unreviewed entries).

Other members. Genes: BN1708_003253 (A0A0G4LD93), BN1708_003566 (A0A0G4LKR4), BN1708_003569 (A0A0G4LL07), BN1708_015872 (A0A0G4M9E6), BN1708_016963 (A0A0G4N9F1)
